A KEGG organism pathway
Organism: Avibacterium volantium (Prokaryotes > Bacteria > other Gammaproteobacteria > Avibacterium)
Derived from the reference map by orthology, which does not show that the pathway is active here.

Reactions
  Succinate semialdehyde => Succinate. Succinate semialdehyde + NAD+ + H2O <=> Succinate + NADH + H+ (R00713, EC 1.2.1.16). Catalysed by succinate-semialdehyde dehydrogenase / glutarate-semialdehyde dehydrogenase: gabD (NCTC3438_01382).
  Succinate semialdehyde => Succinate. Succinate semialdehyde + NADP+ + H2O <=> Succinate + NADPH + H+ (R00714, EC 1.2.1.16, 1.2.1.79). Catalysed by succinate-semialdehyde dehydrogenase / glutarate-semialdehyde dehydrogenase: gabD.
  Succinate <=> Fumarate. Quinone + Succinate <=> Hydroquinone + Fumarate (R02164, EC 1.3.5.1). Catalysed by succinate dehydrogenase flavoprotein subunit: frdA (NCTC3438_01848); succinate dehydrogenase iron-sulfur subunit: frdB (NCTC3438_01849); succinate dehydrogenase subunit C: frdC (NCTC3438_01850); succinate dehydrogenase subunit D: frdD (NCTC3438_01851).
  Pyruvate => Acetyl-CoA. Acetyl-CoA + Formate <=> CoA + Pyruvate (R00212, EC 2.3.1.54). Catalysed by formate C-acetyltransferase: pflB (NCTC3438_00924).
  Pyruvate => (S)-2-Acetolactate. (S)-2-Acetolactate + CO2 <=> 2 Pyruvate (R00226, EC 2.2.1.6). Catalysed by acetolactate synthase I/II/III large subunit: ilvG (NCTC3438_00485), ilvI (NCTC3438_01305); acetolactate synthase I/III small subunit: ilvH (NCTC3438_01306); acetolactate synthase II small subunit: ilvM (NCTC3438_00486).
  Butanal => Butanoyl-CoA. Butanal + CoA + NAD+ <=> Butanoyl-CoA + NADH + H+ (R01172, EC 1.2.1.10). Catalysed by acetaldehyde dehydrogenase / alcohol dehydrogenase: adhE (NCTC3438_00778).
  Glutaconyl-1-CoA => Crotonoyl-CoA. Glutaconyl-1-CoA <=> Crotonoyl-CoA + CO2 (R03028, EC 1.3.8.6, 7.2.4.5). Catalysed by carboxybiotin decarboxylase: oadB (NCTC3438_00331).

The pathway described above: Butanoate metabolism - Avibacterium volantium
KEGG pathway avt00650
Class: Metabolism > Carbohydrate metabolism
